One subsystem of 1795827.3 (emmamglass/ProbioticsAndWomensHealth), a genome-scale metabolic model of Eikenella longinqua: 40 reactions and 24 genes.
The model file names no subsystems; reactions are grouped by the subsystem or pathway that their identifiers have in BiGG, VMH, KEGG or MetaCyc, so a group may be only a fragment of its pathway.
Gene identifiers with a prefix, such as nel:NELON_03300, appear to be sequence matches in KEGG and can belong to other species.

- R-3-hydroxypalmitoyl-acyl-carrierprotein- + NADP + 2 H+ ⇌ NADPH + 3-oxohexadecanoyl-acp in the cytosol. (3R)-3-Hydroxypalmitoyl-[acyl-carrier-protein]:NADP+ oxidoreductase (EC 1.1.1.100, 2.3.1.85, 2.3.1.86), encoded by nel:NELON_03300 or eex:EZJ17_03305 or tti:THITH_04725 or spoa:EQM13_17665.
- Myristoyl-ACP + Malonyl-acyl-carrierprotein- ⇌ 3-oxohexadecanoyl-acp + CO2 + ACP in the cytosol. 3-oxoacyl-[acyl-carrier-protein] synthase (EC 2.3.1.179, 2.3.1.180, 2.3.1.41), encoded by dvn:HQ394_00695 or ecor:SAMEA4412678_0590 or eex:EZJ17_07685 or nel:NELON_03315 or ecor:SAMEA4412678_0961 or ecor:SAMEA4412678_0856 or aok:A3BBH6_12050 or mum:FCL38_13010.
- Butyryl-ACP + Malonyl-acyl-carrierprotein- ⇌ CO2 + 3-Oxohexanoyl-[acp] + ACP in the cytosol. 3-oxo-hexanoyl-[acyl-carrier protein] synthase (EC 2.3.1.179, 2.3.1.180, 2.3.1.41), encoded by dvn:HQ394_00695 or ecor:SAMEA4412678_0590 or eex:EZJ17_07685 or nel:NELON_03315 or ecor:SAMEA4412678_0961 or ecor:SAMEA4412678_0856 or aok:A3BBH6_12050 or mum:FCL38_13010.
- D-3-Hydroxyhexanoyl-[acp] + NADP ⇌ NADPH + 3-Oxohexanoyl-[acp] in the cytosol. 3-Hydroxyhexanoyl-[Acyl-Carrier Protein] Reductase (EC 1.1.1.100, 2.3.1.85, 2.3.1.86), encoded by nel:NELON_03300 or eex:EZJ17_03305 or tti:THITH_04725 or spoa:EQM13_17665.
- Octanoyl-ACP + Malonyl-acyl-carrierprotein- ⇌ 3-oxodecanoyl-acp + CO2 + ACP in the cytosol. 3-oxo-decanoyl-[acyl-carrier protein] synthase (EC 2.3.1.179, 2.3.1.180, 2.3.1.41), encoded by dvn:HQ394_00695 or ecor:SAMEA4412678_0590 or eex:EZJ17_07685 or nel:NELON_03315 or ecor:SAMEA4412678_0961 or ecor:SAMEA4412678_0856 or aok:A3BBH6_12050 or mum:FCL38_13010.
- (R)-3-Hydroxydecanoyl-[acyl-carrier protein] + NADP ⇌ NADPH + H+ + 3-oxodecanoyl-acp in the cytosol. (3R)-3-Hydroxydecanoyl-[acyl-carrier-protein]:NADP+ oxidoreductase (EC 1.1.1.100, 2.3.1.85, 2.3.1.86), encoded by nel:NELON_03300 or eex:EZJ17_03305 or tti:THITH_04725 or spoa:EQM13_17665.
- Dodecanoyl-ACP + Malonyl-acyl-carrierprotein- ⇌ 3-oxotetradecanoyl-acp + CO2 + ACP in the cytosol. Beta-Ketoacyl-Acp Synthetase (EC 2.3.1.179, 2.3.1.180, 2.3.1.41), encoded by dvn:HQ394_00695 or ecor:SAMEA4412678_0590 or eex:EZJ17_07685 or nel:NELON_03315 or ecor:SAMEA4412678_0961 or ecor:SAMEA4412678_0856 or aok:A3BBH6_12050 or mum:FCL38_13010.
- HMA + NADP ⇌ NADPH + 3-oxotetradecanoyl-acp in the cytosol. 3-Oxo-Meristoyl-[Acyl-Carrier Protein] Reductase (EC 1.1.1.100, 2.3.1.85, 2.3.1.86), encoded by nel:NELON_03300 or eex:EZJ17_03305 or tti:THITH_04725 or spoa:EQM13_17665.
- Hexanoyl-ACP + H+ + Malonyl-acyl-carrierprotein- ⇌ 3-oxooctanoyl-acp + CO2 + ACP in the cytosol. 3-oxo-octanoyl-[acyl-carrier protein] synthase (EC 2.3.1.179, 2.3.1.180, 2.3.1.41), encoded by dvn:HQ394_00695 or ecor:SAMEA4412678_0590 or eex:EZJ17_07685 or nel:NELON_03315 or ecor:SAMEA4412678_0961 or ecor:SAMEA4412678_0856 or aok:A3BBH6_12050 or mum:FCL38_13010.
- (R)-3-Hydroxyoctanoyl-[acyl-carrier protein] + NADP ⇌ NADPH + H+ + 3-oxooctanoyl-acp in the cytosol. (3R)-3-Hydroxyoctanoyl-[acyl-carrier-protein]:NADP+ oxidoreductase (EC 1.1.1.100, 2.3.1.85, 2.3.1.86), encoded by nel:NELON_03300 or eex:EZJ17_03305 or tti:THITH_04725 or spoa:EQM13_17665.
- Acetyl-ACP + Malonyl-acyl-carrierprotein- ⇌ Acetoacetyl-ACP + CO2 + ACP in the cytosol. Acetoacetyl-[Acyl-Carrier Protein] Synthase (EC 2.3.1.179, 2.3.1.180, 2.3.1.41), encoded by dvn:HQ394_00695 or ecor:SAMEA4412678_0590 or eex:EZJ17_07685 or nel:NELON_03315 or ecor:SAMEA4412678_0961 or ecor:SAMEA4412678_0856 or aok:A3BBH6_12050 or mum:FCL38_13010.
- (R)-3-Hydroxybutanoyl-[acyl-carrier protein] + NADP ⇌ NADPH + Acetoacetyl-ACP in the cytosol. (3R)-3-Hydroxybutanoyl-[acyl-carrier protein]:NADP+ oxidoreductase (EC 1.1.1.100, 2.3.1.85, 2.3.1.86), encoded by nel:NELON_03300 or eex:EZJ17_03305 or tti:THITH_04725 or spoa:EQM13_17665.
- Decanoyl-ACP + Malonyl-acyl-carrierprotein- ⇌ 3-oxododecanoyl-acp + CO2 + ACP in the cytosol. 3-oxo-dodecanoyl-[acyl-carrier protein] synthase (EC 2.3.1.179, 2.3.1.180, 2.3.1.41), encoded by dvn:HQ394_00695 or ecor:SAMEA4412678_0590 or eex:EZJ17_07685 or nel:NELON_03315 or ecor:SAMEA4412678_0961 or ecor:SAMEA4412678_0856 or aok:A3BBH6_12050 or mum:FCL38_13010.
- D-3-Hydroxydodecanoyl-[acp] + NADP ⇌ NADPH + 3-oxododecanoyl-acp in the cytosol. 3-Oxo-Dodecanoyl-[Acyl-Carrier Protein] Reductase (EC 1.1.1.100, 2.3.1.85, 2.3.1.86), encoded by nel:NELON_03300 or eex:EZJ17_03305 or tti:THITH_04725 or spoa:EQM13_17665.
- hexadecanoyl-acp + H+ + Malonyl-acyl-carrierprotein- ⇌ 3-Oxostearoyl-[acp] + CO2 + ACP in the cytosol. 3-Oxoacyl-[Acyl-Carrier-Protein] Synthase Homolog (EC 2.3.1.-, 2.3.1.179, 2.3.1.41), encoded by dvn:HQ394_00695 or ecor:SAMEA4412678_0590 or eex:EZJ17_07685 or nel:NELON_03315 or ecor:SAMEA4412678_0961 or ecor:SAMEA4412678_0856 or aok:A3BBH6_12050 or mum:FCL38_13010.
- H+ + Malonyl-CoA + ACP ⇌ CoA + Malonyl-acyl-carrierprotein- in the cytosol. FabD (EC 2.3.1.39, 2.3.1.85, 2.3.1.86), encoded by ecor:SAMEA4412678_1739 or nzo:SAMEA4504057_1586.
- ATP + CoA + Palmitate → PPi + AMP + H+ + Palmitoyl-CoA in the cytosol. Acyl-Coenzyme A Ligase (EC 6.2.1.3), encoded by bgm:CAL15_20670 or ecor:SAMEA4412678_0281.
- ATP + Acetyl-CoA + H2CO3 → Malonyl-CoA + ADP + Phosphate + H+ in the cytosol. ACCOACr (EC 6.4.1.2), encoded by ecor:SAMEA4412678_0095 or ecor:SAMEA4412678_1043 or ecor:SAMEA4412678_1044 or ecor:SAMEA4412678_0300.
- (R)-3-Hydroxyoctanoyl-[acyl-carrier protein] ⇌ (2E)-Octenoyl-[acp] + H2O in the cytosol. Fatty-Acid Synthase (EC 2.3.1.85, 2.3.1.86, 4.2.1.58), encoded by lpy:FIV34_14805 or eex:EZJ17_09145 or eex:EZJ17_00890.
- NADPH + H+ + (2E)-Octenoyl-[acp] ⇌ NADP + Octanoyl-ACP in the cytosol. Enoyl-[Acyl-Carrier-Protein] Reductase (Nadph) (N-C8:0) (EC 1.3.1.10, 1.3.1.39, 2.3.1.85), encoded by ecor:SAMEA4412678_2066.
- NAD + Octanoyl-ACP ⇌ NADH + H+ + (2E)-Octenoyl-[acp] in the cytosol. Trans Oct-2-Enoyl-[Acp] Reductase (EC 1.3.1.9, 2.3.1.86), encoded by ecor:SAMEA4412678_2066.
- D-3-Hydroxyhexanoyl-[acp] ⇌ (2E)-Hexenoyl-[acp] + H2O in the cytosol. Fatty-Acid Synthase (EC 2.3.1.85, 2.3.1.86, 4.2.1.58), encoded by lpy:FIV34_14805 or eex:EZJ17_09145 or eex:EZJ17_00890.
- NADPH + H+ + (2E)-Hexenoyl-[acp] ⇌ NADP + Hexanoyl-ACP in the cytosol. Enoyl-[Acyl-Carrier-Protein] Reductase (Nadph) (N-C6:0) (EC 1.3.1.10, 1.3.1.39, 2.3.1.85), encoded by ecor:SAMEA4412678_2066.
- NAD + Hexanoyl-ACP ⇌ NADH + H+ + (2E)-Hexenoyl-[acp] in the cytosol. Trans Hex-2-Enoyl-[Acp]-Reductase (EC 1.3.1.9, 2.3.1.86), encoded by ecor:SAMEA4412678_2066.
- (R)-3-Hydroxydecanoyl-[acyl-carrier protein] ⇌ (2E)-Decenoyl-[acp] + H2O + H+ in the cytosol. Fatty-Acid Synthase (EC 2.3.1.85, 2.3.1.86, 4.2.1.58), encoded by lpy:FIV34_14805 or eex:EZJ17_09145 or eex:EZJ17_00890.
- NAD + Decanoyl-ACP ⇌ NADH + 2 H+ + (2E)-Decenoyl-[acp] in the cytosol. 2enoyl-acp reductase (c10:0) (EC 1.3.1.9, 2.3.1.86), encoded by ecor:SAMEA4412678_2066.
- NADPH + 2 H+ + (2E)-Decenoyl-[acp] ⇌ NADP + Decanoyl-ACP in the cytosol. Enoyl-[Acyl-Carrier-Protein] Reductase (Nadph) (N-C10:0) (EC 1.3.1.10, 2.3.1.85), encoded by ecor:SAMEA4412678_2066.
- (2E)-Decenoyl-[acp] ⇌ cis-3-Decenoyl-[acyl-carrier protein] in the cytosol. decenoyl-[acyl-carrier-protein] delta2-trans-delta3-cis-isomerase (EC 5.3.3.14), encoded by eex:EZJ17_09145.
- (R)-3-Hydroxybutanoyl-[acyl-carrier protein] ⇌ But-2-enoyl-[acyl-carrier protein] + H2O in the cytosol. Crotonoyl-[Acyl-Carrier-Protein] Hydratase (EC 4.2.1.58), encoded by lpy:FIV34_14805 or eex:EZJ17_09145 or eex:EZJ17_00890.
- NAD + Butyryl-ACP ⇌ NADH + 2 H+ + But-2-enoyl-[acyl-carrier protein] in the cytosol. 2enoyl-acp reductase (c4:0) (EC 1.3.1.9, 2.3.1.86), encoded by ecor:SAMEA4412678_2066.
- NADPH + 2 H+ + But-2-enoyl-[acyl-carrier protein] ⇌ NADP + Butyryl-ACP in the cytosol. Enoyl-[Acyl-Carrier-Protein] Reductase (Nadph) (N-C4:0) (EC 1.3.1.10), encoded by ecor:SAMEA4412678_2066.
- D-3-Hydroxydodecanoyl-[acp] ⇌ (2E)-Dodecenoyl-[acp] + H2O in the cytosol. Fatty-Acid Synthase (EC 2.3.1.85, 2.3.1.86, 4.2.1.58), encoded by lpy:FIV34_14805 or eex:EZJ17_09145 or eex:EZJ17_00890.
- NAD + Dodecanoyl-ACP ⇌ NADH + 2 H+ + (2E)-Dodecenoyl-[acp] in the cytosol. Trans Dodec-2-Enoyl-[Acp] Reductase (EC 1.3.1.9, 2.3.1.86), encoded by ecor:SAMEA4412678_2066.
- NADPH + 2 H+ + (2E)-Dodecenoyl-[acp] ⇌ NADP + Dodecanoyl-ACP in the cytosol. Enoyl-[Acyl-Carrier-Protein] Reductase (Nadph) (N-C12:0) (EC 1.3.1.10, 1.3.1.39, 2.3.1.85), encoded by ecor:SAMEA4412678_2066.
- HMA ⇌ (2E)-Tetradecenoyl-[acp] + H2O in the cytosol. Fatty-Acid Synthase (EC 2.3.1.85, 2.3.1.86, 4.2.1.59), encoded by lpy:FIV34_14805 or eex:EZJ17_09145 or eex:EZJ17_00890.
- NAD + Myristoyl-ACP ⇌ NADH + 2 H+ + (2E)-Tetradecenoyl-[acp] in the cytosol. C-acyltransferase(decarboxylating, oxoacyl- and enoyl-reducing) (EC 1.3.1.9, 2.3.1.86), encoded by ecor:SAMEA4412678_2066.
- NADP + Myristoyl-ACP ⇌ NADPH + 2 H+ + (2E)-Tetradecenoyl-[acp] in the cytosol. C-acyltransferase(decarboxylating, oxoacyl- and enoyl-reducing and (EC 1.3.1.10, 2.3.1.85), encoded by ecor:SAMEA4412678_2066.
- 2 H+ + R-3-hydroxypalmitoyl-acyl-carrierprotein- ⇌ (2E)-Hexadecenoyl-[acp] + H2O in the cytosol. Fatty-Acid Synthase (EC 2.3.1.85, 2.3.1.86, 4.2.1.61), encoded by lpy:FIV34_14805 or eex:EZJ17_09145 or eex:EZJ17_00890.
- NADPH + H+ + (2E)-Hexadecenoyl-[acp] ⇌ NADP + hexadecanoyl-acp in the cytosol. Hexadecanoyl-[Acyl-Carrier Protein:Malonyl-Coa (EC 1.3.1.10, 2.3.1.85), encoded by ecor:SAMEA4412678_2066.
- NAD + hexadecanoyl-acp ⇌ NADH + H+ + (2E)-Hexadecenoyl-[acp] in the cytosol. 2enoyl-acp reductase (c16:0) (EC 1.3.1.9, 2.3.1.86), encoded by ecor:SAMEA4412678_2066.

Subsystem: Fatty acid biosynthesis